EMBL GEMs Streptomyces flavovariabilis NRRL B 16367: Tyrosine, Tryptophan, and Phenylalanine Metabolism
Organism: Streptomyces flavovariabilis NRRL B 16367
20 reactions and 25 genes.
The model file names no subsystems; reactions are grouped by the subsystem or pathway that their identifiers have in BiGG, VMH, KEGG or MetaCyc, so a group may be only a fragment of its pathway.

reaction | equation | compartment | EC | gene rule | PMID
3-deoxy-D-arabino-heptulosonate 7-phosphate synthetase | D-Erythrose 4-phosphate + H2O + Phosphoenolpyruvate => 2-Dehydro-3-deoxy-D-arabino-heptonate 7-phosphate + Phosphate | cytosol | 2.5.1.54 | WP_031131922.1 | -
3-dehydroquinate synthase | 2-Dehydro-3-deoxy-D-arabino-heptonate 7-phosphate => 3-Dehydroquinate + Phosphate | cytosol | 4.2.3.4 | WP_031138976.1 | -
3-dehydroquinate dehydratase, irreversible | 3-Dehydroquinate => 3-Dehydroshikimate + H2O | cytosol | 4.2.1.10 | WP_031143876.1 | -
Shikimate dehydrogenase | 3-Dehydroshikimate + H+ + NADPH <=> NADP+ + Shikimate | cytosol | 1.1.1.282 | WP_031136227.1 or WP_031138983.1 | -
Shikimate kinase | ATP + Shikimate => ADP + H+ + Shikimate 5-phosphate | cytosol | 2.7.1.71 | WP_031138978.1 | -
3-phosphoshikimate 1-carboxyvinyltransferase | Phosphoenolpyruvate + Shikimate 5-phosphate <=> 5-O-(1-Carboxyvinyl)-3-phosphoshikimate + Phosphate | cytosol | 2.5.1.19 | WP_031132305.1 or WP_037667684.1 | -
Chorismate synthase | 5-O-(1-Carboxyvinyl)-3-phosphoshikimate => Chorismate + Phosphate | cytosol | 4.2.3.5 | WP_031138980.1 | -
Anthranilate synthase | Chorismate + L-Glutamine => Anthranilate + L-Glutamate + H+ + Pyruvate | cytosol | 4.1.3.27 | WP_031132063.1 or WP_037668978.1 | -
Anthranilate phosphoribosyltransferase | Anthranilate + 5-Phospho-alpha-D-ribose 1-diphosphate => Diphosphate + N-(5-Phospho-D-ribosyl)anthranilate | cytosol | 2.4.2.18 | WP_031131857.1 | -
Phosphoribosylanthranilate isomerase (irreversible) | N-(5-Phospho-D-ribosyl)anthranilate => 1-(2-Carboxyphenylamino)-1-deoxy-D-ribulose 5-phosphate | cytosol | 5.3.1.24 | WP_031132052.1 | -
Indole-3-glycerol-phosphate synthase | 1-(2-Carboxyphenylamino)-1-deoxy-D-ribulose 5-phosphate + H+ => C'-(3-Indolyl)-glycerol 3-phosphate + CO2 + H2O | cytosol | 4.1.1.48 | WP_031132069.1 | -
Tryptophan synthase (indoleglycerol phosphate) | C'-(3-Indolyl)-glycerol 3-phosphate + L-Serine => Glyceraldehyde 3-phosphate + H2O + L-Tryptophan | cytosol | 4.2.1.20 | WP_031132070.1 and WP_031132072.1 | -
Tryptophan synthase (indoleglycerol phosphate) | C'-(3-Indolyl)-glycerol 3-phosphate => Glyceraldehyde 3-phosphate + Indole | cytosol | 4.2.1.20 | WP_031132070.1 and WP_031132072.1 | -
Tryptophan synthase (indole) | Indole + L-Serine => H2O + L-Tryptophan | cytosol | 4.2.1.20 | WP_031134328.1 or (WP_031132070.1 and WP_031132072.1) | -
Phenylalanine transaminase | 2-Oxoglutarate + L-Phenylalanine <=> L-Glutamate + Phenylpyruvate | cytosol | 2.6.1.9 | WP_031136377.1 or WP_031138845.1 or WP_031140891.1 or WP_031141265.1 | -
Tyrosine transaminase | 2-Oxoglutarate + L-Tyrosine <=> 3-(4-Hydroxyphenyl)pyruvate + L-Glutamate | cytosol | 2.6.1.1, 2.6.1.5, 2.6.1.57 | WP_031136377.1 or WP_031138845.1 or WP_031141265.1 | -
Chorismate mutase | Chorismate => Prephenate | cytosol | 5.4.99.5 | WP_031132129.1 or WP_031141758.1 | -
Prephenate dehydrogenase | NAD+ + Prephenate => 3-(4-Hydroxyphenyl)pyruvate + CO2 + NADH | cytosol | 1.3.1.12 | WP_031132129.1 or WP_031141756.1 or WP_037667684.1 | -
Prephenate dehydratase | H+ + Prephenate => CO2 + H2O + Phenylpyruvate | cytosol | 4.2.1.91 | WP_031137727.1 | -
Quinate dehydrogenase | NAD+ + Quinate <=> 3-Dehydroquinate + 2 H+ + NADH | cytosol | 1.1.1.282 | WP_031136227.1 | -